Pectin degradation in Penicillium decumbens

Class: Glycan metabolism. Proteins placed by automatic annotation (unreviewed entries).

Other members. Genes: PENDEC_c003G07024 (A0A1V6PJI6)
